# beta-Alanine metabolism - Burkholderia latens
KEGG pathway blat00410
Organism: Burkholderia latens (Prokaryotes > Bacteria > Betaproteobacteria > Burkholderia)
The steps and any description are KEGG's general ones. This genome's genes are matched to them by orthology.
Class: Metabolism > Metabolism of other amino acids

## Pyrimidine degradation, uracil => beta-alanine, thymine => 3-aminoisobutanoate (module M00046, complete in this genome)
Step 1: Uracil <=> 5,6-Dihydrouracil. 5,6-Dihydrouracil + NAD+ <=> Uracil + NADH + H+ (R00977, EC 1.3.1.1). Catalysed by dihydropyrimidine dehydrogenase (NAD+) subunit PreT: WK25_17810; dihydropyrimidine dehydrogenase (NAD+) subunit PreA: WK25_17805.
Step 2: 5,6-Dihydrouracil <=> 3-Ureidopropionate. 5,6-Dihydrouracil + H2O <=> 3-Ureidopropionate (R02269, EC 3.5.2.2). Catalysed by dihydropyrimidinase: WK25_17795.
Step 3: 3-Ureidopropionate <=> beta-Alanine. 3-Ureidopropionate + H2O <=> beta-Alanine + CO2 + Ammonia (R00905, EC 3.5.1.6). Catalysed by beta-ureidopropionase / N-carbamoyl-L-amino-acid hydrolase: WK25_06260, WK25_17815, WK25_23035.
Step 4: New starting compound: Thymine => (R)-5,6-Dihydrothymine. (R)-5,6-Dihydrothymine + NAD+ <=> Thymine + NADH + H+ (R11026, EC 1.3.1.1). Catalysed by dihydropyrimidine dehydrogenase (NAD+) subunit PreT: WK25_17810; dihydropyrimidine dehydrogenase (NAD+) subunit PreA: WK25_17805.
Step 5: (R)-5,6-Dihydrothymine => (R)-3-Ureidoisobutyrate. (R)-5,6-Dihydrothymine + H2O <=> (R)-3-Ureidoisobutyrate (R03055, EC 3.5.2.2). Catalysed by dihydropyrimidinase: WK25_17795.
Step 6: (R)-3-Ureidoisobutyrate => (R)-3-Amino-2-methylpropanoate. (R)-3-Ureidoisobutyrate + H2O <=> (R)-3-Amino-2-methylpropanoate + CO2 + Ammonia (R04666, EC 3.5.1.6). Catalysed by beta-ureidopropionase / N-carbamoyl-L-amino-acid hydrolase: WK25_06260, WK25_17815, WK25_23035.

## Further reactions
Propenoyl-CoA <=> 3-Hydroxypropionyl-CoA. 3-Hydroxypropionyl-CoA <=> Propenoyl-CoA + H2O (R03045, EC 4.2.1.17). Catalysed by enoyl-CoA hydratase: WK25_00070.
3-Oxopropanoate => Acetyl-CoA. 3-Oxopropanoate + CoA + NAD+ <=> Acetyl-CoA + CO2 + NADH + H+ (R00705, EC 1.2.1.18, 1.2.1.27). Catalysed by malonate-semialdehyde dehydrogenase (acetylating) / methylmalonate-semialdehyde dehydrogenase: WK25_06985, WK25_22840, WK25_23985, WK25_27090.
3-Oxopropanoate => Acetyl-CoA. 3-Oxopropanoate + CoA + NADP+ <=> Acetyl-CoA + CO2 + NADPH + H+ (R00706, EC 1.2.1.18). Catalysed by malonate-semialdehyde dehydrogenase (acetylating) / methylmalonate-semialdehyde dehydrogenase: WK25_06985, WK25_22840, WK25_23985, WK25_27090.
3-Oxopropanoate <=> beta-Alanine. L-Alanine + 3-Oxopropanoate <=> Pyruvate + beta-Alanine (R00907, EC 2.6.1.18). Catalysed by beta-alanine--pyruvate transaminase: WK25_23980.
beta-Alanine <=> 3-Oxopropanoate. beta-Alanine + 2-Oxoglutarate <=> 3-Oxopropanoate + L-Glutamate (R00908, EC 2.6.1.19). Catalysed by 4-aminobutyrate aminotransferase: WK25_28550.
beta-Alanine => Pantothenate. ATP + (R)-Pantoate + beta-Alanine <=> AMP + Diphosphate + Pantothenate (R02473, EC 6.3.2.1). Catalysed by pantoate--beta-alanine ligase: WK25_11845.
L-Aspartate => beta-Alanine. L-Aspartate <=> beta-Alanine + CO2 (R00489, EC 4.1.1.11). Catalysed by aspartate 1-decarboxylase: WK25_11850.
3-Aminopropanal => beta-Alanine. 3-Aminopropanal + NAD+ + H2O <=> beta-Alanine + NADH + H+ (R00904, EC 1.2.1.3). Catalysed by aldehyde dehydrogenase (NAD+): WK25_08550, WK25_11715, WK25_18125, WK25_19265, WK25_22595.
4-Aminobutyraldehyde => 4-Aminobutanoate. 4-Aminobutyraldehyde + NAD+ + H2O <=> 4-Aminobutanoate + NADH + H+ (R02549, EC 1.2.1.3). Catalysed by aldehyde dehydrogenase (NAD+): WK25_08550, WK25_11715, WK25_18125, WK25_19265, WK25_22595.

## Modules complete in this genome
Pyrimidine degradation, uracil => beta-alanine, thymine => 3-aminoisobutanoate (M00046)
